Fatty acid biosynthesis in Listeria kieliensis

Class: Lipid metabolism. Proteins placed by automatic annotation (unreviewed entries).

Member: beta-ketoacyl-[acyl-carrier-protein] synthase III (EC 2.3.1.180); branched-chain beta-ketoacyl-[acyl-carrier-protein] synthase (EC 2.3.1.300). Genes: fabH (UR08_07565, A0A3D8TQ53)
  malonyl-[ACP] + acetyl-CoA + H(+) = 3-oxobutanoyl-[ACP] + CO2 + CoA [RHEA:12080]
  2-methylpropanoyl-CoA + malonyl-[ACP] + H(+) = 4-methyl-3-oxopentanoyl-[ACP] + CO2 + CoA [RHEA:42268]
  3-methylbutanoyl-CoA + malonyl-[ACP] + H(+) = 5-methyl-3-oxohexanoyl-[ACP] + CO2 + CoA [RHEA:42272]
  (2S)-2-methylbutanoyl-CoA + malonyl-[ACP] + H(+) = (4S)-4-methyl-3-oxohexanoyl-[ACP] + CO2 + CoA [RHEA:42276]
Member: 3-oxoacyl-[acyl-carrier-protein] reductase (EC 1.1.1.100). Genes: UR08_05880 (A0A3D8TPE5)
  a (3R)-hydroxyacyl-[ACP] + NADP(+) = a 3-oxoacyl-[ACP] + NADPH + H(+) [RHEA:17397]
Member: beta-ketoacyl-[acyl-carrier-protein] synthase I (EC 2.3.1.41); beta-ketoacyl-[acyl-carrier-protein] synthase II (EC 2.3.1.179). Genes: UR08_07560 (A0A3D8TSS6)
  a fatty acyl-[ACP] + malonyl-[ACP] + H(+) = a 3-oxoacyl-[ACP] + holo-[ACP] + CO2 [RHEA:22836]
  (9Z)-hexadecenoyl-[ACP] + malonyl-[ACP] + H(+) = 3-oxo-(11Z)-octadecenoyl-[ACP] + holo-[ACP] + CO2 [RHEA:55040]
Other members. Genes: acpP (UR08_05875, A0A3D8TNU7), UR08_05215 (A0A3D8TV81)
